Organism: Avicennia marina
Source: MapMan bin assignment (PLAZA 5.0)

Laccase (6):
MSTRG.10230, MSTRG.10252, MSTRG.21202, MSTRG.5593, MSTRG.5651, MSTRG.8308

Peroxidase (2):
MSTRG.24275, MSTRG.2491

MapMan bin: Cell wall organisation > lignin > monolignol conjugation and polymerization
Identifier: 21.6.2
Parent bin: Cell wall organisation > lignin
Child terms with annotated genes: Cell wall organisation > lignin > monolignol conjugation and polymerization > lignin laccase (6); Cell wall organisation > lignin > monolignol conjugation and polymerization > lignin peroxidase (2)
